Carbohydrate-active enzymes of one genome, by CAZy family (locus or protein name [GenBank protein]).
Glycoside Hydrolases (GH) in 4 proteins; GlycosylTransferases (GT) in 27 proteins; Carbohydrate Esterases (CE) in 5 proteins; Carbohydrate-Binding Modules (CBM) in 4 proteins

GH73
  LC560_09500 [WYE27366.1]
GH77
  LC560_05280 (MalQ) [WYE28623.1]
GT1
  LC560_09290 [WYE27324.1]
GT2
  LC560_06550 [WYE26808.1]
  LC560_03255 [WYE28235.1]
  LC560_07240 [WYE26938.1]
  LC560_09280 [WYE27322.1]
  LC560_03340 [WYE28252.1]
GT4
  LC560_01540 [WYE27912.1]
  LC560_03330 [WYE28250.1]
  LC560_01530 [WYE27910.1]
GT4+CE4
  LC560_02790 [WYE28146.1]
GT5
  LC560_05255 [WYE28618.1]
GT9
  LC560_07235 [WYE26937.1]
  LC560_07230 [WYE26936.1]
  LC560_03320 [WYE28248.1]
  LC560_07220 [WYE26934.1]
  LC560_04500 [WYE28475.1]
GT19
  LC560_07015 (LpxB) [WYE26896.1]
GT28
  LC560_01985 (MurG) [WYE28000.1]
GT30
  LC560_09600 (TrmB) [WYE27385.1]
GT32
  LC560_03350 [WYE28254.1]
GT35
  LC560_05275 [WYE28622.1]
GT51
  LC560_07085 (PbpC) [WYE26910.1]
  LC560_07320 [WYE26954.1]
GT104
  LC560_03770 (EarP) [WYE28332.1]
GT119
  LC560_10810 [WYE27591.1]
  LC560_04340 (RodA) [WYE28443.1]
GT121
  LC560_03365 [WYE28257.1]
CE4
  LC560_03345 [WYE28253.1]
  LC560_03335 [WYE28251.1]
CE9
  LC560_06955 (NagA) [WYE26884.1]
CE11
  LC560_07035 (LpxC) [WYE26900.1]
CBM48+GH13
  LC560_05270 (GlgB) [WYE28621.1]
  LC560_06765 [WYE26849.1]
CBM50
  LC560_07715 [WYE27029.1]
CBM50+CBM50
  LC560_07525 [WYE26993.1]

Name of this entry: Fusobacterium animalis SB008.